Energy Metabolism in Leptospira kmetyi serovar Malaysia str Bejo Iso9
Subsystem of EMBL GEMs Leptospira kmetyi serovar Malaysia str Bejo Iso9, a genome-scale metabolic model of Leptospira kmetyi serovar Malaysia str Bejo Iso9. It holds 6 reactions and 6 genes.
The model file names no subsystems; reactions are grouped by the subsystem or pathway that their identifiers have in BiGG, VMH, KEGG or MetaCyc, so a group may be only a fragment of its pathway.

reaction | equation | compartment | EC | gene rule | PMID
FERIRDe: Quinon:iron(III) oxidoreductase | 2 Fe3+ [extracellular space] + Ubiquinol [cytosol] => 2 Fe2+ [extracellular space] + 2 H+ [extracellular space] + Ubiquinone [cytosol] | several | - | - | -
FLNDPR2r: Flavodoxin : nadp reductase | 2 Flavodoxin reduced + H+ + NADH + 2 NADP+ <=> 2 Flavodoxin semi oxidized + NAD+ + 2 NADPH | cytosol | - | - | -
NADHDH: NADH dehydrogenase | 3 H+ [cytosol] + NADH [cytosol] + Ubiquinone [cytosol] => NAD+ [cytosol] + 2 H+ [extracellular space] + Ubiquinol [cytosol] | several | - | WP_010574044.1 | -
CYOO2pp: Cytochrome-c oxidase (2 protons translocated) periplasm | 4 H+ [cytosol] + 0.5 O2 [cytosol] + 2 Ferrocytochrome C [cytosol] => H2O [cytosol] + 2 H+ [periplasm] + 2 Ferricytochrome c [cytosol] | several | 1.9.3.1 | WP_010572862.1 and WP_010573320.1 and WP_020986643.1 and WP_084492244.1 | -
CYTBCYTC: Cytochrome b Cytochrome c electron transfer | Ferrocytochrome c C42H53FeN8O6S2 + Ferricytochrome c <=> Ferricytochrome b + Ferrocytochrome C | cytosol | - | WP_010575887.1 | -
CYTBMQOR2pp: Cytochrome b Menaquinone oxidoreductase | Menaquinol 8 [cytosol] + 2 Ferricytochrome b [cytosol] => Menaquinone 8 [cytosol] + 2 H+ [periplasm] + 2 Ferrocytochrome c C42H53FeN8O6S2 [cytosol] | several | - | - | -